A KEGG organism pathway
Organism: Telluria mixta (Prokaryotes > Bacteria > Betaproteobacteria > Telluria)
Projected from a reference pathway through KEGG orthologs, so not all of it need apply to this organism.

Reactions:
* 1D-myo-Inositol 3-phosphate => myo-Inositol. 1D-myo-Inositol 3-phosphate + H2O <=> myo-Inositol + Orthophosphate (R01187, EC 3.1.3.25). Catalysed by myo-inositol-1(or 4)-monophosphatase: P0M04_32040.
* 1-Phosphatidyl-D-myo-inositol => Inositol 1-phosphate. 1-Phosphatidyl-D-myo-inositol + H2O <=> Inositol 1-phosphate + 1,2-Diacyl-sn-glycerol (R03332, EC 3.1.4.3). Catalysed by phospholipase C: P0M04_03880, P0M04_22665.
* Inositol 1-phosphate => myo-Inositol. Inositol 1-phosphate + H2O <=> myo-Inositol + Orthophosphate (R01185, EC 3.1.3.25). Catalysed by myo-inositol-1(or 4)-monophosphatase: P0M04_32040.
* 3-Oxopropanoate => Acetyl-CoA. 3-Oxopropanoate + CoA + NAD+ <=> Acetyl-CoA + CO2 + NADH + H+ (R00705, EC 1.2.1.18, 1.2.1.27). Catalysed by malonate-semialdehyde dehydrogenase (acetylating) / methylmalonate-semialdehyde dehydrogenase: P0M04_02935.
* 3-Oxopropanoate => Acetyl-CoA. 3-Oxopropanoate + CoA + NADP+ <=> Acetyl-CoA + CO2 + NADPH + H+ (R00706, EC 1.2.1.18). Catalysed by malonate-semialdehyde dehydrogenase (acetylating) / methylmalonate-semialdehyde dehydrogenase: P0M04_02935.
* Glycerone phosphate => D-Glyceraldehyde 3-phosphate. D-Glyceraldehyde 3-phosphate <=> Glycerone phosphate (R01015, EC 5.3.1.1). Catalysed by triosephosphate isomerase (TIM): tpiA (P0M04_18105).
* myo-Inositol 4-phosphate => myo-Inositol. myo-Inositol 4-phosphate + H2O <=> myo-Inositol + Orthophosphate (R01186, EC 3.1.3.25). Catalysed by myo-inositol-1(or 4)-monophosphatase: P0M04_32040.

Name of this pathway: Inositol phosphate metabolism - Telluria mixta
KEGG pathway tmj00562
Class: Metabolism > Carbohydrate metabolism
